# Thioredoxin Disulfide  (Thioredoxin, mitochondrial, Txn2, UniProt P97493)

Organism: Mus musculus

## Function
Important for the control of mitochondrial reactive oxygen species homeostasis, apoptosis regulation and cell viability. Possesses a dithiol-reducing activity.

## Reactions it takes part in
dADP + Thioredoxin Disulfide  + Water <=> Adenosine diphosphate + Thioredoxin; catalysed by Ribonucleoside-diphosphate reductase 1
dGDP + Thioredoxin Disulfide  + Water <=> Guanosine diphosphate + Thioredoxin; catalysed by Ribonucleoside-diphosphate reductase 1